Amino Acid Metabolism in Staphylococcus massiliensis CCUG 55927
Subsystem of EMBL GEMs Staphylococcus massiliensis CCUG 55927, a genome-scale metabolic model of Staphylococcus massiliensis CCUG 55927. It holds 3 reactions and 2 genes.
The model file names no subsystems; reactions are grouped by the subsystem or pathway that their identifiers have in BiGG, VMH, KEGG or MetaCyc, so a group may be only a fragment of its pathway.

reaction | equation | compartment | EC | gene rule | PMID
L-alanine dehydrogenase | L-Alanine + H2O + NAD+ -> H+ + NADH + Ammonium + Pyruvate | cytosol | 1.4.1.1 | WP_009381928.1 | -
Pyridoxal-5-phosphate synthase | Glyceraldehyde 3-phosphate + L-Glutamine + Alpha-D-Ribose 5-phosphate -> L-Glutamate + H+ + 3 H2O + Phosphate + Pyridoxal 5'-phosphate | cytosol | - | - | -
Ornithine transacetylase | N2-Acetyl-L-ornithine + L-Glutamate <-> N-Acetyl-L-glutamate + Ornithine | cytosol | 2.3.1.35 | WP_009383855.1 | -